Carbohydrate-active enzymes of one genome, by CAZy family (locus or protein name [GenBank protein]).
Glycoside Hydrolases (GH) in 32 proteins; GlycosylTransferases (GT) in 43 proteins; Polysaccharide Lyases (PL) in 1 proteins; Carbohydrate Esterases (CE) in 2 proteins; Carbohydrate-Binding Modules (CBM) in 4 proteins

GH1
  DCF40_15325 [UCQ57122.1]
  DCF40_08590 (AscB) [UCQ59287.1]
GH2
  DCF40_09550 [UCQ56087.1]
  DCF40_15580 (UidA) [UCQ57171.1]
GH3
  DCF40_00085 [UCQ57649.1]
  DCF40_11670 (BglX) [UCQ56481.1]
  DCF40_14815 [UCQ57032.1]
  DCF40_09310 (NagZ) [UCQ56044.1]
GH4
  DCF40_09440 [UCQ56065.1]
  DCF40_15515 [UCQ57158.1]
GH8
  DCF40_17300 (BcsZ) [UCQ57485.1]
GH20
  DCF40_13345 [UCQ59320.1]
GH23
  DCF40_01215 (MltC) [UCQ57839.1]
  DCF40_07800 [UCQ58993.1]
  DCF40_02810 (SltY) [UCQ59235.1]
  DCF40_13590 [UCQ56823.1]
  DCF40_03955 (MltF) [UCQ58327.1]
  DCF40_04510 [UCQ58422.1]
  DCF40_13795 [UCQ56857.1]
GH23+CBM50+CBM50
  DCF40_14595 (MltD) [UCQ57001.1]
GH24
  DCF40_02260 [UCQ58030.1]
GH31
  DCF40_15555 [UCQ57166.1]
GH33
  DCF40_06245 [UCQ58724.1]
GH77
  DCF40_16940 (MalQ) [UCQ57419.1]
GH102
  DCF40_03675 (MltA) [UCQ58274.1]
GH105
  DCF40_12925 [UCQ56714.1]
GH108
  DCF40_12280 [UCQ56594.1]
  DCF40_08100 [UCQ59052.1]
GH154
  DCF40_12910 [UCQ56711.1]
GH186
  DCF40_05790 [UCQ59257.1]
GHnc
  DCF40_10400 (MltG) [UCQ56243.1]
GT2
  DCF40_05795 (MdoH) [UCQ58650.1]
  DCF40_05990 [UCQ58684.1]
  DCF40_05980 [UCQ58682.1]
  DCF40_09615 [UCQ56100.1]
  DCF40_09565 [UCQ56090.1]
  DCF40_04260 [UCQ58373.1]
  DCF40_09525 [UCQ56082.1]
  DCF40_06475 (ArnC) [UCQ58762.1]
  DCF40_00200 [UCQ57670.1]
  DCF40_17310 (BcsA) [UCQ57487.1]
GT4
  DCF40_00235 [UCQ57677.1]
  DCF40_00215 [UCQ57673.1]
  DCF40_06015 [UCQ58689.1]
  DCF40_06000 (fragment) [UCQ58686.1]
  DCF40_00240 [UCQ57678.1]
  DCF40_09620 [UCQ56101.1]
  DCF40_00230 [UCQ57676.1]
  DCF40_00210 [UCQ57672.1]
  DCF40_05995 [UCQ58685.1]
  DCF40_06010 (fragment) [UCQ58688.1]
GT5
  DCF40_16965 (GlgA) [UCQ57422.1]
GT9
  DCF40_00255 (RfaF) [UCQ57681.1]
  DCF40_00220 (RfaQ) [UCQ57674.1]
  DCF40_00250 (RfaC) [UCQ57680.1]
GT19
  DCF40_03845 (LpxB) [UCQ58308.1]
GT25
  DCF40_11195 [UCQ56393.1]
GT26
  DCF40_00410 (RffM) [UCQ57710.1]
GT28
  DCF40_03295 (MurG) [UCQ58209.1]
GT30
  DCF40_00205 (WaaA) [UCQ57671.1]
GT35
  DCF40_16935 (MalP) [UCQ57418.1]
  DCF40_13700 (GlgP) [UCQ56844.1]
  DCF40_16970 (GlgP) [UCQ59346.1]
GT51
  DCF40_16755 (MrcA) [UCQ57387.1]
GT52
  DCF40_06040 [UCQ58694.1]
GT56
  DCF40_00400 [UCQ57708.1]
GT73
  DCF40_11660 [UCQ56479.1]
GT82
  DCF40_06070 [UCQ58699.1]
GT83
  DCF40_06490 (ArnT) [UCQ58765.1]
GT119
  DCF40_03290 (FtsW) [UCQ58208.1]
  DCF40_13535 (MrdB) [UCQ56813.1]
GT120
  DCF40_00405 (WzyE) [UCQ57709.1]
GT121
  DCF40_00245 [UCQ57679.1]
GT134
  DCF40_05985 [UCQ58683.1]
PL8
  DCF40_15075 [UCQ57079.1]
CE9
  DCF40_13375 (NagA) [UCQ56788.1]
CE11
  DCF40_03325 (LpxC) [UCQ58215.1]
CBM48+GH13
  DCF40_16950 (GlgB) [UCQ57420.1]
CBM50
  DCF40_14875 (NlpD) [UCQ59330.1]
CBM50+CBM50
  DCF40_01630 (AmiB) [UCQ59224.1]

The entry described above is Edwardsiella piscicida S07-534.